Organism: Novisyntrophococcus fermenticellae JN500902, genome GCF_018866245.1 (Clostridia); 6 of 6 orthologous groups of one pathway present.

- GdhA, Glutamate dehydrogenase (COG0334; EC 1.4.1.2;EC 1.4.1.4): KNL20_RS00175 (WP_230398683.1, 444 aa)
  L-glutamate + NAD(+) + H2O = 2-oxoglutarate + NH4(+) + NADH + H(+); L-glutamate + NADP(+) + H2O = 2-oxoglutarate + NH4(+) + NADPH + H(+)
- GlnA, Glutamine synthetase (COG0174; EC 6.3.1.2): KNL20_RS07700 (WP_230400006.1, 444 aa)
  L-glutamate + NH4(+) + ATP = L-glutamine + ADP + phosphate + H(+)
- GltB1, Glutamate synthase domain 1 (COG0067; EC 1.4.1.13): KNL20_RS07710 (WP_230400008.1, 1511 aa)
  2 L-glutamate + NADP(+) = L-glutamine + 2-oxoglutarate + NADPH + H(+)
- GltB2, Glutamate synthase domain 2 (COG0069; EC 1.4.1.13): KNL20_RS07710 (WP_230400008.1, 1511 aa)
  2 L-glutamate + NADP(+) = L-glutamine + 2-oxoglutarate + NADPH + H(+)
- GltB3, Glutamate synthase domain 3 (COG0070; EC 1.4.1.13): KNL20_RS07710 (WP_230400008.1, 1511 aa)
  2 L-glutamate + NADP(+) = L-glutamine + 2-oxoglutarate + NADPH + H(+)
- GltD, NADPH-dependent glutamate synthase small chain (COG0493; EC 1.4.1.13): KNL20_RS02825 (WP_230399141.1, 752 aa), KNL20_RS03150 (WP_230399192.1, 635 aa), KNL20_RS06380 (WP_230399771.1, 994 aa), KNL20_RS07595 (WP_230399986.1, 466 aa), KNL20_RS07705 (WP_230400007.1, 494 aa)
  2 L-glutamate + NADP(+) = L-glutamine + 2-oxoglutarate + NADPH + H(+)

Pathway or system: Glutamine biosynthesis.
